AGORA2 Fusobacterium necrogenes NCTC10723: Terpenoid backbone biosynthesis
Organism: Fusobacterium necrogenes NCTC10723
14 reactions and 9 genes.

1. 1-deoxy-D-xylulose 5-phosphate synthase, EC 4.1.3.37
   Glyceraldehyde 3-phosphate + H+ + Pyruvate => CO2 + 1-deoxy-D-xylulose 5-phosphate  (cytosol)
   Genes: Fusobacterium_necrogenes_NCTC10723__.RAST.CDS.235
   MetaNetX MNXR55306

2. 1-deoxy-D-xylulose reductoisomerase, reversible, EC 1.1.1.267
   1-deoxy-D-xylulose 5-phosphate + H+ + NADPH <=> 2-C-methyl-D-erythritol 4-phosphate + NADP+  (cytosol)
   Genes: Fusobacterium_necrogenes_NCTC10723__.RAST.CDS.1486
   MetaNetX MNXR1818

3. 2-C-methyl-D-erythritol 4-phosphate cytidylyltransferase, EC 2.7.7.60
   2-C-methyl-D-erythritol 4-phosphate + CTP + H+ => 4-(cytidine 5-diphospho)-2-C-methyl-D-erythritol + Diphosphate  (cytosol)
   Genes: Fusobacterium_necrogenes_NCTC10723__.RAST.CDS.1545
   MetaNetX MNXR69431

4. 4-(cytidine 5-diphospho)-2-C-methyl-D-erythritol kinase, EC 2.7.1.148
   4-(cytidine 5-diphospho)-2-C-methyl-D-erythritol + ATP => 2-phospho-4-(cytidine 5-diphospho)-2-C-methyl-D-erythritol + ADP + H+  (cytosol)
   Genes: Fusobacterium_necrogenes_NCTC10723__.RAST.CDS.1584
   MetaNetX MNXR1102

5. 2-C-methyl-D-erythritol 2,4-cyclodiphosphate synthase, EC 4.6.1.12
   2-phospho-4-(cytidine 5-diphospho)-2-C-methyl-D-erythritol => 2-C-methyl-D-erythritol 2,4-cyclodiphosphate + CMP  (cytosol)
   Genes: Fusobacterium_necrogenes_NCTC10723__.RAST.CDS.50
   MetaNetX MNXR3474

6. 2C-methyl-D-erythritol 2,4 cyclodiphosphate dehydratase, EC 1.17.7.1
   2-C-methyl-D-erythritol 2,4-cyclodiphosphate + NADH => 1-hydroxy-2-methyl-2-(E)-butenyl 4-diphosphate + H2O + NAD+  (cytosol)
   Genes: Fusobacterium_necrogenes_NCTC10723__.RAST.CDS.78
   MetaNetX MNXR55700

7. 1-hydroxy-2-methyl-2-(E)-butenyl 4-diphosphate reductase (dmpp), EC 1.17.1.2
   1-hydroxy-2-methyl-2-(E)-butenyl 4-diphosphate + H+ + NADH => Dimethylallyl diphosphate + H2O + NAD+  (cytosol)
   Genes: Fusobacterium_necrogenes_NCTC10723__.RAST.CDS.1376 or Fusobacterium_necrogenes_NCTC10723__.RAST.CDS.1377
   MetaNetX MNXR68731

8. 4-hydroxy-3-methylbut-2-enyl diphosphate reductase (NADP), reversible, EC 1.17.1.2
   1-hydroxy-2-methyl-2-(E)-butenyl 4-diphosphate + H+ + NADPH <=> Dimethylallyl diphosphate + H2O + NADP+  (cytosol)
   Genes: Fusobacterium_necrogenes_NCTC10723__.RAST.CDS.1377 or Fusobacterium_necrogenes_NCTC10723__.RAST.CDS.1376
   MetaNetX MNXR71767

9. 1-hydroxy-2-methyl-2-(E)-butenyl 4-diphosphate reductase (ipdp), EC 1.17.1.2
   1-hydroxy-2-methyl-2-(E)-butenyl 4-diphosphate + H+ + NADH => H2O + Isopentenyl diphosphate + NAD+  (cytosol)
   Genes: Fusobacterium_necrogenes_NCTC10723__.RAST.CDS.1376 or Fusobacterium_necrogenes_NCTC10723__.RAST.CDS.1377
   MetaNetX MNXR55660

10. geranylgeranyltranstransferase, EC 2.5.1.81
   2-trans,6-trans,10-trans-geranylgeranyl diphosphate(3-) + Isopentenyl diphosphate => all-trans-Pentaprenyl diphosphate + Diphosphate  (cytosol)
   Genes: Fusobacterium_necrogenes_NCTC10723__.RAST.CDS.1431
   MetaNetX MNXR71442

11. trans-pentaprenyltranstransferase, EC 2.5.1.90
   Isopentenyl diphosphate + all-trans-Pentaprenyl diphosphate => all-trans-Hexaprenyl diphosphate + Diphosphate  (cytosol)
   Genes: Fusobacterium_necrogenes_NCTC10723__.RAST.CDS.1431
   MetaNetX MNXR74519

12. trans-hexaprenyltranstransferase, EC 2.5.1.30
   all-trans-Hexaprenyl diphosphate + Isopentenyl diphosphate => all-trans-Heptaprenyl diphosphate + Diphosphate  (cytosol)
   Genes: Fusobacterium_necrogenes_NCTC10723__.RAST.CDS.1431 and unknown gene
   MetaNetX MNXR69238

13. all-trans-Heptaprenyltransferase, EC 2.5.1.90
   all-trans-Heptaprenyl diphosphate + Isopentenyl diphosphate => all-trans-Octaprenyl diphosphate + Diphosphate  (cytosol)
   MetaNetX MNXR74518

14. isopentenyl-diphosphateNAD(P)+ oxidoreductase, EC 1.17.1.2
   1-hydroxy-2-methyl-2-(E)-butenyl 4-diphosphate + H+ + NADPH => H2O + Isopentenyl diphosphate + NADP+  (cytosol)
   Genes: Fusobacterium_necrogenes_NCTC10723__.RAST.CDS.1376 or Fusobacterium_necrogenes_NCTC10723__.RAST.CDS.1377
   MetaNetX MNXR57060